Pathway: O-Antigen nucleotide sugar biosynthesis - Bacillus caldolyticus
KEGG pathway bcal00541
Organism: Bacillus caldolyticus (Prokaryotes > Bacteria > Bacilli > Geobacillus)
Genes are placed on KEGG's reference pathway by orthology. The organism may not use every step.
Class: Metabolism > Glycan biosynthesis and metabolism

[UDP-ManNAc3NAcA biosynthesis, UDP-GlcNAc => UDP-ManNAc3NAcA (module M01035, partly present)]
(1) UDP-N-acetyl-alpha-D-glucosamine => UDP-N-acetyl-2-amino-2-deoxy-D-glucuronate. UDP-N-acetyl-alpha-D-glucosamine + 2 NAD+ + H2O <=> UDP-N-acetyl-2-amino-2-deoxy-D-glucuronate + 2 NADH + 2 H+ (R00421, EC 1.1.1.136). Catalysed by UDP-N-acetyl-D-glucosamine dehydrogenase: CWI35_12095.
(2) UDP-N-acetyl-2-amino-2-deoxy-D-glucuronate => UDP-2-acetamido-2-deoxy-alpha-D-ribo-hex-3-uluronate. UDP-N-acetyl-2-amino-2-deoxy-D-glucuronate + NAD+ <=> UDP-2-acetamido-2-deoxy-alpha-D-ribo-hex-3-uluronate + NADH + H+ (R10140, EC 1.1.1.335). Catalysed by UDP-N-acetyl-2-amino-2-deoxyglucuronate dehydrogenase: CWI35_12090.
(3) UDP-2-acetamido-2-deoxy-alpha-D-ribo-hex-3-uluronate => UDP-2-acetamido-3-amino-2,3-dideoxy-alpha-D-glucuronate. Reaction R10141. No gene is listed for this step.
(4) UDP-2-acetamido-3-amino-2,3-dideoxy-alpha-D-glucuronate => UDP-2,3-diacetamido-2,3-dideoxy-alpha-D-glucuronate. Reaction R10100. No gene is listed for this step.
(5) UDP-2,3-diacetamido-2,3-dideoxy-alpha-D-glucuronate <=> UDP-2,3-diacetamido-2,3-dideoxy-alpha-D-mannuronate (R09600, EC 5.1.3.23). Catalysed by UDP-GlcNAc3NAcA epimerase: CWI35_12110.

[Further reactions]
- UDP-N-acetyl-alpha-D-glucosamine => UDP-2-acetamido-2,6-dideoxy-beta-L-arabino-hexos-4-ulose. UDP-N-acetyl-alpha-D-glucosamine <=> UDP-2-acetamido-2,6-dideoxy-beta-L-arabino-hexos-4-ulose + H2O (R09697, EC 4.2.1.115). Catalysed by UDP-N-acetylglucosamine 4,6-dehydratase: CWI35_12270.
- UDP-glucose => UDP-glucuronate. UDP-glucose + H2O + 2 NAD+ <=> UDP-glucuronate + 2 NADH + 2 H+ (R00286, EC 1.1.1.22). Catalysed by UDPglucose 6-dehydrogenase: CWI35_05995, CWI35_11665.
- UDP-2,4-bis(acetamido)-2,4,6-trideoxy-beta-L-altropyranose => 2,4-Bis(acetamido)-2,4,6-trideoxy-beta-L-altropyranose. UDP-2,4-bis(acetamido)-2,4,6-trideoxy-beta-L-altropyranose + H2O <=> 2,4-Bis(acetamido)-2,4,6-trideoxy-beta-L-altropyranose + UDP (R09834, EC 3.6.1.57). Catalysed by UDP-2,4-diacetamido-2,4,6-trideoxy-beta-L-altropyranose hydrolase: pseG (CWI35_12315).
- D-Glucose 1-phosphate <=> UDP-glucose. UTP + D-Glucose 1-phosphate <=> Diphosphate + UDP-glucose (R00289, EC 2.7.7.9). Catalysed by UTP--glucose-1-phosphate uridylyltransferase: galU (CWI35_11580).
- N-Acetyl-alpha-D-glucosamine 1-phosphate => UDP-N-acetyl-alpha-D-glucosamine. UTP + N-Acetyl-alpha-D-glucosamine 1-phosphate <=> Diphosphate + UDP-N-acetyl-alpha-D-glucosamine (R00416, EC 2.7.7.23). Catalysed by bifunctional UDP-N-acetylglucosamine pyrophosphorylase / glucosamine-1-phosphate N-acetyltransferase: glmU (CWI35_10275).

[Other genes on the map]
- CWI35_12325: NAD-dependent dehydratase [K01784; EC 5.1.3.2]
- galE (CWI35_17675): UDP-glucose 4-epimerase GalE [K01784; EC 5.1.3.2]
- CWI35_14835: UDP-glucose 4-epimerase [K08679; EC 5.1.3.6]
- manA (CWI35_10730): mannose-6-phosphate isomerase, class I [K01809; EC 5.3.1.8]
